293424.15 (emmamglass/bacterialvaginosis_interactions): genome-scale metabolic model of uncultured Gardnerella sp.
File 293424.15.sbml in the GitHub repository emmamglass/bacterialvaginosis_interactions.

The model has 721 reactions, 767 metabolites and 268 genes. Metabolites by compartment: cytosol 650, extracellular 117.
The model file names no subsystems; reactions are grouped by the subsystem or pathway that their identifiers have in BiGG, VMH, KEGG or MetaCyc, so a group may be only a fragment of its pathway.

Subsystems (reactions, genes):
- Exchange and demand reactions: 118, 0
- Reactions with no subsystem: 108, 27
- Transport: 70, 0
- Purine metabolism: 45, 34
- Fatty acid biosynthesis: 33, 4
- Pyrimidine metabolism: 32, 28
- Cysteine and methionine metabolism: 17, 14
- Glycolysis / Gluconeogenesis: 14, 18
- Phenylalanine, tyrosine and tryptophan biosynthesis: 13, 10
- Starch and sucrose metabolism: 12, 11
- Glycine, serine and threonine metabolism: 10, 10
- Nicotinate and nicotinamide metabolism: 10, 9
- One carbon pool by folate: 10, 5
- Pentose phosphate pathway: 9, 13
- Amino sugar and nucleotide sugar metabolism: 9, 8
- Alanine, aspartate and glutamate metabolism: 9, 11
- Porphyrin and chlorophyll metabolism: 9, 7
- Pantothenate and CoA biosynthesis: 8, 5
- Peptidoglycan biosynthesis: 8, 5
- Arginine and proline metabolism: 6, 6
- Phenylalanine metabolism: 6, 7
- Tyrosine metabolism: 5, 4
- Glycerophospholipid metabolism: 5, 2
- Folate biosynthesis: 4, 3
- Terpenoid backbone biosynthesis: 4, 4
- Selenocompound metabolism: 4, 10
- Valine, leucine and isoleucine degradation: 4, 3
- Galactose metabolism: 4, 6
- Glycerolipid metabolism: 4, 5
- Valine, leucine and isoleucine biosynthesis: 4, 2
- Riboflavin metabolism: 4, 3
- Drug metabolism - other enzymes: 4, 3
- D-Glutamine and D-glutamate metabolism: 3, 3
- Vitamin B6 metabolism: 3, 2
- Streptomycin biosynthesis: 3, 3
- Glyoxylate and dicarboxylate metabolism: 3, 2
- Thiamine metabolism: 3, 3
- Sphingolipid metabolism: 3, 2
- Lysine biosynthesis: 3, 6
- Methane metabolism: 3, 3
- Citrate cycle (TCA cycle): 3, 3
- Fatty Acid Degradation: 3, 2
- Flavonoid biosynthesis: 3, 0
- Flavone and flavonol biosynthesis: 3, 0
- Taurine and hypotaurine metabolism: 3, 0
- Biotin metabolism: 2, 2
- Cyanoamino acid metabolism: 2, 1
- Pyruvate metabolism: 2, 2
- Nitrogen metabolism: 2, 3
- D-Alanine metabolism: 2, 4
- Fructose and mannose metabolism: 2, 2
- Tryptophan metabolism: 2, 2
- Aminoacyl-tRNA biosynthesis: 2, 4
- molybdenum cofactor biosynthesis: 2, 4
- Inositol phosphate metabolism: 2, 1
- Chloroalkane and chloroalkene degradation: 2, 2
- Naphthalene degradation: 2, 1
- Butanoate metabolism: 2, 2
- Benzoate degradation: 2, 1
- Propanoate metabolism: 2, 1
- Glutathione metabolism: 2, 1
- Aminobenzoate degradation: 2, 1
- canavanine degradation: 2, 0
- archaetidylserine and archaetidylethanolamine biosynthesis: 2, 0
- Carotenoid biosynthesis: 2, 0
- pyoverdine I biosynthesis: 2, 0
- Phenylpropanoid biosynthesis: 1, 1
- base-degraded thiamine salvage: 1, 1
- lactose degradation II: 1, 1
- Limonene and pinene degradation: 1, 1
- Caprolactam degradation: 1, 1
- superpathway of seleno-compound metabolism: 1, 2
- Carbon fixation in photosynthetic organisms: 1, 1
- enterobacterial common antigen biosynthesis: 1, 1
- Pentose and glucuronate interconversions: 1, 1
- Steroid hormone biosynthesis: 1, 1
- Butirosin and neomycin biosynthesis: 1, 1
- Ubiquinone and other terpenoid-quinone biosynthesis: 1, 2
- Histidine metabolism: 1, 1
- cyanate degradation: 1, 1
- N-Glycan biosynthesis: 1, 1
- Synthesis and degradation of ketone bodies: 1, 1
- Styrene degradation: 1, 1
- Fatty acid elongation: 1, 1
- Sulfur metabolism: 1, 0
- Stilbenoid, diarylheptanoid and gingerol biosynthesis: 1, 0
- assimilatory sulfate reduction II: 1, 0
- resveratrol degradation: 1, 0
- quercetin sulfate biosynthesis: 1, 0
- 4-aminophenol degradation: 1, 0
- L-methionine biosynthesis IV (archaea): 1, 0
- formaldehyde assimilation I (serine pathway): 1, 0
- indole-3-acetate degradation: 1, 0
- thiosulfate oxidation II (via tetrathionate): 1, 0
- Biosynthesis of unsaturated fatty acids: 1, 0
- Toluene degradation: 1, 0
- cellulose degradation I (cellulosome): 1, 0
- nitrite-dependent anaerobic methane oxidation: 1, 0
- nitrate reduction I (denitrification): 1, 0
- poly(ribitol phosphate) wall teichoic acid biosynthesis I (B. subtilis): 1, 0
- pyridoxal 5'-phosphate biosynthesis II: 1, 0
- iron reduction and absorption: 1, 0
- 1,3-propanediol biosynthesis (engineered): 1, 0
- hydrogen production I: 1, 0

Biomass reaction Biomass Reaction: 0.4 Protein biosynthesis + 0.15 RNA transcription + 0.05 DNA replication + 0.05 Lipid + 0.2 Cell Wall polymer + 0.2 Cofactor Pool + 20 H2O + 20 ATP => Biomass + 20 ADP + 20 Phosphate